3,4-dihydroxybenzoate biosynthesis in Candida albicans WO-1

Class: Aromatic compound metabolism. Proteins placed by automatic annotation (unreviewed entries).

Sub-pathway: 3,4-dihydroxybenzoate from 3-dehydroquinate
Step 1 of 2: 3-dehydroquinate dehydratase (EC 4.2.1.10). Genes: DQD1 (CAWG_05822, C4YK27)
  3-dehydroquinate = 3-dehydroshikimate + H2O [RHEA:21096]
